EMBL GEMs Dehalogenimonas formicexedens NSZ 14: Methionine Metabolism
Organism: Dehalogenimonas formicexedens NSZ 14
13 reactions and 8 genes.
The model file names no subsystems; reactions are grouped by the subsystem or pathway that their identifiers have in BiGG, VMH, KEGG or MetaCyc, so a group may be only a fragment of its pathway.

1. Adenosylhomocysteinase (AHCi), EC 3.3.1.1
   S-Adenosyl-L-homocysteine + H2O <-> Adenosine + L-Homocysteine  (cytosol)
   Genes: WP_076003391.1

2. METS (METS_1), EC 2.1.1.13
   5-Methyltetrahydrofolate + L-Homocysteine -> L-Methionine + 5,6,7,8-Tetrahydrofolate  (cytosol)

3. Methionine adenosyltransferase (METAT), EC 2.5.1.6
   ATP + H2O + L-Methionine -> S-Adenosyl-L-methionine + Phosphate + Diphosphate  (cytosol)
   Genes: WP_076003390.1

4. Methionine oxidation (spontaneous) (METOX1s)
   Hydrogen peroxide + L-Methionine -> H2O + L-Methionine Sulfoxide  (cytosol)
   Genes: none (spontaneous)

5. L-methionine-S-oxide reductase (METSOXR1), EC 1.8.4.14
   L-Methionine Sulfoxide + Reduced thioredoxin -> H2O + L-Methionine + Oxidized thioredoxin  (cytosol)
   Genes: WP_076003745.1 or (WP_076003745.1 and WP_076003974.1)

6. Methionine oxidation 2 (spontaneous) (METOX2s)
   Hydrogen peroxide + L-Methionine -> H2O + L-methionine-R-sulfoxide  (cytosol)
   Genes: none (spontaneous)

7. L-methionine-R-sulfoxide reductase (METSOXR2), EC 1.8.4.14
   L-methionine-R-sulfoxide + Reduced thioredoxin -> H2O + L-Methionine + Oxidized thioredoxin  (cytosol)
   Genes: WP_076003269.1 or WP_076003745.1

8. Homoserine O trans acetylase (HSERTA), EC 2.3.1.31
   Acetyl-CoA + L-Homoserine <-> CoA + O Acetyl L homoserine  (cytosol)
   Genes: WP_058437851.1 or WP_083635315.1

9. O acetylhomoserine  thiol  lyase (AHSERL2), EC 2.5.1.49
   Hydrogen sulfide + O Acetyl L homoserine -> Acetate + H+ + L-Homocysteine  (cytosol)
   Genes: WP_058437851.1

10. Homoserine O-succinyltransferase (HSST), EC 2.3.1.46
   L-Homoserine + Succinyl-CoA -> CoA + O-Succinyl-L-homoserine  (cytosol)

11. O-succinylhomoserine lyase (L-cysteine) (SHSL1), EC 2.5.1.48
   L-Cysteine + O-Succinyl-L-homoserine -> L-Cystathionine + H+ + Succinate  (cytosol)
   Genes: WP_058437851.1

12. Cystathionine b-lyase (CYSTL), EC 4.4.1.8
   L-Cystathionine + H2O -> L-Homocysteine + Ammonium + Pyruvate  (cytosol)
   Genes: WP_076004463.1

13. O-succinylhomoserine lyase (H2S) (SHSL2r), EC 2.5.1.48
   Hydrogen sulfide + O-Succinyl-L-homoserine -> H+ + L-Homocysteine + Succinate  (cytosol)
   Genes: WP_058437851.1

Genes: WP_076003391.1, WP_058437851.1, WP_076004463.1, WP_083635315.1, WP_076003390.1, WP_076003745.1, WP_076003974.1, WP_076003269.1